Clusters of the STRING functional association network
Organism: Vibrio harveyi
Each line gives the genes, then the name.

AMF99346.1, AMF96465.1, AMF96485.1, AMF97091.1, AMF97092.1, vmrA, AMF97729.1, AMF98831.1, AMF98832.1, AMF98833.1, AMF99002.1, AMF99027.1, AMF99772.1, AMG00823.1 -> Multi antimicrobial extrusion protein, and Mechanosensitive ion channel MscS
AMF96465.1, vmrA, AMF97729.1, AMF99027.1, AMF99772.1, AMG00823.1 -> Multi antimicrobial extrusion protein
yedA, AMF98014.1, ftnA, AMG00465.1, AMG01427.1, AMG00467.1, AMG00468.1 -> Mixed, incl. Iron storage, and GIY-YIG endonuclease
yadH, AMF99397.1, AMF97842.1, AMF99860.1, AMF99861.1, AMF99862.1, AMF99863.1, AMG00120.1 -> Mixed, incl. Cystatin superfamily, and ABC-2 transporter
AMF96451.1, AMF96452.1, AMF97032.1, AMF97033.1, AL538_04755, AMF97309.1, AMF97310.1, AMF98017.1, AMF98350.1, AMF98351.1, AMF99553.1, AMF99730.1, AL538_18600, AMG00141.1, AMG00142.1, AMG00143.1, AMG01418.1, AMG00320.1, AL538_22180, AMG00399.1, AMG00400.1, elbB, AMG00846.1, AMG00847.1, AMG00964.1, AMG00968.1, AMG01024.1, AMG01171.1, AMG01318.1, AMG01319.1 -> Mostly uncharacterized, incl. Twin-arginine translocation pathway, signal sequence, and HNH endonuclease
AMF96451.1, AMF96452.1, AL538_04755, AMF97309.1, AMF97310.1, AMF98017.1, AMF98350.1, AMF98351.1, AMF99553.1, AMG00141.1, AMG00142.1, AMG00143.1, AL538_22180, AMG00399.1, AMG00400.1, AMG00846.1, AMG00847.1, AMG01171.1, AMG01318.1, AMG01319.1 -> Mixed, incl. Protein of unknown function DUF1501, and Protein of unknown function DUF1800
AMF96451.1, AMF96452.1, AMG00141.1, AMG00142.1, AMG00143.1, AL538_22180, AMG00399.1, AMG00400.1, AMG00846.1, AMG00847.1, AMG01171.1, AMG01318.1, AMG01319.1 -> Mixed, incl. Protein of unknown function DUF1501, and Protein of unknown function DUF1800
AMG00846.1, AMG00847.1, AMG01171.1, AMG01318.1, AMG01319.1 -> Protein of unknown function DUF1501, and Protein of unknown function DUF1800
AMF96451.1, AMF96452.1, AMG00141.1, AMG00142.1, AMG00143.1 -> Mixed, incl. Protein of unknown function DUF262, and Tetracycline repressor TetR, C-terminal
AL538_04755, AMF97309.1, AMF97310.1, AMF98017.1, AMF98350.1, AMF98351.1, AMF99553.1 -> Mixed, incl. RidA family, and Aldolase/RraA
AMF97032.1, AMF97033.1, AMF99730.1, AMG01418.1, AMG00320.1, AMG01024.1 -> Mixed, incl. HNH endonuclease, and Dimeric alpha-beta barrel
AMF96313.1, AMF96314.1, AMF96315.1, AMF96316.1, AMF96317.1, AMF96318.1, AMF96569.1, AMF99355.1, AMF96570.1, AMF96571.1, AMF96572.1, AMF96573.1, AMF99356.1, AMF96875.1, ati1, AMF96877.1, AMF97444.1, yqaA, AMF97575.1, AMF97576.1, AMF97749.1, AMF98260.1, AMF98578.1, AMF98580.1, selO, AMF99091.1, AMF99092.1, AMF99094.1, AMF99655.1, AMG00499.1, AMG00748.1, AMG01043.1, AMG01044.1, pcp, AMG01046.1, AMG01215.1 -> Mostly uncharacterized, incl. Phosphoglycolate phosphatase-like, domain 2, and NUDIX domain
AMF96569.1, AMF99355.1, AMF96570.1, AMF96571.1, AMF96572.1, AMF96573.1, AMF99356.1, AMF96875.1, ati1, AMF96877.1, AMF97444.1, yqaA, AMF97575.1, AMF97576.1, AMF97749.1, AMF98260.1, AMF99091.1, AMF99092.1, AMF99094.1, AMF99655.1, AMG00499.1, AMG00748.1 -> Mostly uncharacterized, incl. Phosphoglycolate phosphatase-like, domain 2, and MFS_1 like family
AMF97444.1, yqaA, AMF97575.1, AMF97576.1, AMF97749.1, AMF98260.1, AMF99091.1, AMF99092.1, AMF99094.1, AMF99655.1, AMG00499.1, AMG00748.1 -> Mixed, incl. Phosphoglycolate phosphatase-like, domain 2, and MFS_1 like family
AMF97749.1, AMF98260.1, AMF99091.1, AMF99092.1, AMF99094.1, AMG00499.1, AMG00748.1 -> Mixed, incl. Phosphoglycolate phosphatase-like, domain 2, and MFS_1 like family
AMF96929.1, holB, tmk, mltG, pabC -> Mixed, incl. dTTP biosynthetic process, and Aminotransferase class IV
AMF97444.1, yqaA, AMF97575.1, AMF97576.1, AMF99655.1 -> Mixed, incl. SNARE associated Golgi protein, and tRNA pseudouridine synthase activity
AMF96569.1, AMF99355.1, AMF96570.1, AMF96571.1, AMF96572.1, AMF96573.1, AMF99356.1 -> Mixed, incl. Polymerase, nucleotidyl transferase domain, and AAA domain
AMF96313.1, AMF96314.1, AMF96315.1, AMF96316.1, AMF96317.1, AMF96318.1, AMF98578.1, AMF98580.1, selO, AMG01043.1, AMG01044.1, pcp, AMG01046.1, AMG01215.1 -> Mostly uncharacterized, incl. Cysteine-type peptidase activity, and Uncharacterised membrane protein YitT
selO, AMG01043.1, AMG01044.1, pcp, AMG01046.1, AMG01215.1 -> Mixed, incl. Cysteine-type peptidase activity, and CobW/HypB/UreG, nucleotide-binding domain
AMF96314.1, AMF96315.1, AMF96316.1, AMF96317.1, AMF96318.1 -> Mixed, incl. NUDIX domain
AMF99351.1, AMF96530.1, oppB, AMF96532.1, oppD, AMF96534.1, AMF96905.1, AMF96969.1, oppD-2, oppC, oppB-2, AMF96973.1, AMF97390.1, AMF97391.1, AMF97392.1, AMF97393.1, AMF97394.1, AMF97984.1, AMF97985.1, AMF97986.1, AMF97987.1, AMF98089.1, AMF98090.1, AMF98091.1, AMF98744.1, AMF99442.1, AMF99003.1, AMF99004.1, AMF99443.1, sapF, AMF99108.1, sapC, sapB, AMF99111.1, AMF99501.1, AMF99504.1, AMF99505.1, AMF99506.1, AMF99518.1, AL538_19395, AMF99886.1, AMF99887.1, AMF99888.1, AMF99908.1 -> Amide transport, and N-terminal TM domain of oligopeptide transport permease C
AMF99351.1, AMF96530.1, oppB, AMF96532.1, oppD, AMF96534.1, AMF96905.1, AMF96969.1, oppD-2, oppC, oppB-2, AMF96973.1, AMF97390.1, AMF97391.1, AMF97392.1, AMF97393.1, AMF97394.1, AMF97984.1, AMF97985.1, AMF97986.1, AMF97987.1, AMF98089.1, AMF98090.1, AMF98091.1, AMF99442.1, AMF99003.1, AMF99004.1, AMF99443.1, sapF, AMF99108.1, sapC, sapB, AMF99111.1, AMF99518.1, AL538_19395, AMF99886.1, AMF99887.1, AMF99888.1, AMF99908.1 -> Amide transport, and N-terminal TM domain of oligopeptide transport permease C
AMF99351.1, AMF96530.1, oppB, AMF96532.1, oppD, AMF96534.1, AMF96969.1, oppD-2, oppC, oppB-2, AMF96973.1, AMF97390.1, AMF97391.1, AMF97392.1, AMF97393.1, AMF97394.1, AMF97984.1, AMF97985.1, AMF97986.1, AMF97987.1, AMF99442.1, AMF99003.1, AMF99004.1, AMF99443.1, sapF, AMF99108.1, sapC, sapB, AMF99111.1, AMF99518.1, AMF99908.1 -> Amide transport, and N-terminal TM domain of oligopeptide transport permease C
AMF99351.1, AMF96530.1, oppB, AMF96532.1, oppD, AMF96534.1, AMF96969.1, oppD-2, oppC, oppB-2, AMF96973.1, AMF97390.1, AMF97391.1, AMF97392.1, AMF97393.1, AMF97394.1, AMF97984.1, AMF97985.1, AMF97986.1, AMF97987.1, AMF99442.1, AMF99003.1, AMF99004.1, AMF99443.1, AMF99518.1, AMF99908.1 -> Amide transport, and ABC transporter type 1, GsiC-like, N-terminal domain
AMF96530.1, oppB, AMF96532.1, oppD, AMF96534.1, AMF96969.1, oppD-2, oppC, oppB-2, AMF96973.1, AMF99518.1 -> Oligopeptide/dipeptide ABC transporter, C-terminal, and ABC transporter type 1, GsiC-like, N-terminal domain
AMF96530.1, oppB, AMF96532.1, oppD, AMF96534.1 -> Oligopeptide/dipeptide transporter, C-terminal region, and ABC transporter type 1, GsiC-like, N-terminal domain
AMF96969.1, oppD-2, oppC, oppB-2, AMF96973.1 -> Solute-binding protein family 5, conserved site, and Oligopeptide/dipeptide ABC transporter, C-terminal
AMF99119.1, AMF99813.1, AMF99814.1, AMF99815.1, AMF99816.1 -> DNA dealkylation
AMF97390.1, AMF97391.1, AMF97392.1, AMF97393.1, AMF97394.1, AMF97984.1, AMF97985.1, AMF97986.1, AMF97987.1, AMF99442.1, AMF99003.1, AMF99004.1, AMF99443.1 -> Amide transport, and ABC transporter type 1, GsiC-like, N-terminal domain
AMF97390.1, AMF97391.1, AMF97392.1, AMF97393.1, AMF97394.1 -> Oligopeptide/dipeptide transporter, C-terminal region, and Dipeptide transport
sapF, AMF99108.1, sapC, sapB, AMF99111.1 -> Cationic antimicrobial peptide (CAMP) resistance
AMF98744.1, AMF99501.1, AMF99504.1, AMF99505.1, AMF99506.1 -> Mixed, incl. NAD+ nucleosidase activity, and ABC transporter, CbiO/EcfA subunit
AMF96395.1, AMF96396.1, yhdY, AMF96398.1, AMF97931.1, AMF97932.1, AMF97952.1, patM, patH, AMF98866.1, AMF98867.1, hisQ, AMF98869.1, AMF99529.1, AMF99530.1, AMF99531.1, AMF99532.1, bus4, AMF99534.1, proV, AMF99542.1, AMG01381.1, AMG00268.1, AMG00269.1, AMG00735.1, AMG00736.1, AMG00737.1, glnQ, artM, artQ, AMG01004.1, artP, AMG01008.1, choV, choW, choX -> Mixed, incl. Amino acid ABC transporter, permease protein, 3-TM domain, and Bacterial periplasmic substrate-binding proteins
AMF96395.1, AMF96396.1, yhdY, AMF96398.1, AMF97931.1, AMF97932.1, AMF97952.1, patM, patH, AMF98866.1, AMF98867.1, hisQ, AMF98869.1, AMG00735.1, AMG00736.1, AMG00737.1, glnQ, artM, artQ, AMG01004.1, artP -> Amino acid ABC transporter, permease protein, 3-TM domain, and ABC-type amino acid transporter activity
AMF97931.1, AMF97932.1, AMF97952.1, patM, patH, AMG00735.1, AMG00736.1, AMG00737.1, glnQ, artM, artQ, AMG01004.1, artP -> Amino acid ABC transporter, permease protein, 3-TM domain, and Ionotropic glutamate receptor, C-terminal
AMF97952.1, patM, patH, AMG00735.1, AMG00736.1, AMG00737.1, glnQ -> ABC transporter membrane protein permease protein ArtM/GltK/GlnP/TcyL/YhdX-like, and Ionotropic glutamate receptor, C-terminal
cyaB, AMF96599.1, QueD, AMF96814.1, AMF96815.1, AMF96816.1, pyrG, mazG, relA, vfr, QueG, AMF97800.1, cyaA, yhhQ, spoT, gmk, cpdA, queA, tgt, ndk, queF, adk, AMF99143.1, grxA, queE, queC, AMF99653.1, AMF99654.1, nrdG, nrdD, folE -> Mixed, incl. Queuosine metabolic process, and Deoxyribonucleotide metabolic process
cyaB, AMF96599.1, AMF96814.1, AMF96815.1, AMF96816.1, pyrG, mazG, relA, vfr, AMF97800.1, cyaA, spoT, gmk, cpdA, ndk, adk, AMF99143.1, AMF99653.1, AMF99654.1, nrdG, nrdD -> Mixed, incl. Deoxyribonucleotide metabolic process, and Region found in RelA / SpoT proteins
cyaB, AMF96599.1, pyrG, mazG, relA, vfr, AMF97800.1, cyaA, cpdA, ndk, nrdG, nrdD -> Mixed, incl. Pyrimidine ribonucleoside triphosphate metabolic process, and Cyclase activity
